One subsystem of EMBL GEMs Fibrisoma limi BUZ 3, a genome-scale metabolic model of Fibrisoma limi BUZ 3: 5 reactions and 5 genes.
The model file names no subsystems; reactions are grouped by the subsystem or pathway that their identifiers have in BiGG, VMH, KEGG or MetaCyc, so a group may be only a fragment of its pathway.

1. Adenosine 5'-phosphosulfate reductase;, EC 1.8.4.10
   Adenosine 5'-phosphosulfate + Reduced thioredoxin -> AMP + 2 H+ + Sulfite + Oxidized thioredoxin  (cytosol)
   Genes: WP_009281619.1

2. Sulfite reductase (NADPH2), EC 1.8.1.2
   5 H+ + 3 NADPH + Sulfite -> 3 H2O + Hydrogen sulfide + 3 NADP+  (cytosol)
   Genes: WP_009279795.1 and WP_009281616.1

3. FMNH2 dependent monooxygenase
   Reduced FMN + O2 + Taurine -> Aminoacetaldehyde + FMN + H+ + H2O + Sulfite  (cytosol)
   Genes: WP_009282523.1

4. Aminoacetaldehyde oxidation
   Aminoacetaldehyde + H2O + NAD+ -> Glycine + 2 H+ + NADH  (cytosol)
   Genes: WP_009281628.1

5. Metanesulfonate reductase  NADPH2, EC 1.8.2.2
   3 H2O + 3 NADP+ + Methanethiol <-> 4 H+ + Methanesulfonate + 3 NADPH  (cytosol)

Subsystem: Sulfur metabolism